(R)-mevalonate biosynthesis in Hipposideros armiger

Class: Metabolic intermediate biosynthesis. Proteins placed by automatic annotation (unreviewed entries).

Sub-pathway: (R)-mevalonate from acetyl-CoA
Step 2 of 3: hydroxymethylglutaryl-CoA synthase (EC 2.3.3.10). Genes: HMGCS2 (A0A8B7SHF2), HMGCS1 (A0A8B7SYG5)
  acetoacetyl-CoA + acetyl-CoA + H2O = (3S)-3-hydroxy-3-methylglutaryl-CoA + CoA + H(+) [RHEA:10188]
Step 3 of 3: hydroxymethylglutaryl-CoA reductase (NADPH) (EC 1.1.1.34). Genes: HMGCR (A0A8B7R7H4)
  (R)-mevalonate + 2 NADP(+) + CoA = (3S)-3-hydroxy-3-methylglutaryl-CoA + 2 NADPH + 2 H(+) [RHEA:15989]
